# alpha-Linolenic acid metabolism - Halobacillus shinanisalinarum
KEGG pathway hshi00592
Organism: Halobacillus shinanisalinarum (Prokaryotes > Bacteria > Bacilli > Halobacillus)
The steps and any description are KEGG's general ones. This genome's genes are matched to them by orthology.
Class: Metabolism > Lipid metabolism

## Reactions
- 3-Oxo-OPC8-CoA => OPC6-CoA. OPC6-CoA + Acetyl-CoA <=> CoA + 3-Oxo-OPC8-CoA (R07891, EC 2.3.1.16). Catalysed by acetyl-CoA acyltransferase: MUO14_04760.
- 3-Oxo-OPC6-CoA => OPC4-CoA. OPC4-CoA + Acetyl-CoA <=> CoA + 3-Oxo-OPC6-CoA (R07895, EC 2.3.1.16). Catalysed by acetyl-CoA acyltransferase: MUO14_04760.
- 3-Oxo-OPC4-CoA => (+)-7-Isojasmonic acid CoA. (+)-7-Isojasmonic acid CoA + Acetyl-CoA <=> CoA + 3-Oxo-OPC4-CoA (R07899, EC 2.3.1.16). Catalysed by acetyl-CoA acyltransferase: MUO14_04760.
